Pathway: Inositol phosphate metabolism - Aurantiacibacter atlanticus
KEGG pathway ery00562
Organism: Aurantiacibacter atlanticus (Prokaryotes > Bacteria > Alphaproteobacteria > Aurantiacibacter)
The steps and any description are KEGG's general ones. This genome's genes are matched to them by orthology.
Class: Metabolism > Carbohydrate metabolism

Reactions:
* 1D-myo-Inositol 3-phosphate => myo-Inositol. 1D-myo-Inositol 3-phosphate + H2O <=> myo-Inositol + Orthophosphate (R01187, EC 3.1.3.25). Catalysed by myo-inositol-1(or 4)-monophosphatase: CP97_02460, CP97_08290.
* Inositol 1-phosphate => myo-Inositol. Inositol 1-phosphate + H2O <=> myo-Inositol + Orthophosphate (R01185, EC 3.1.3.25). Catalysed by myo-inositol-1(or 4)-monophosphatase: CP97_02460, CP97_08290.
* 3-Oxopropanoate => Acetyl-CoA. 3-Oxopropanoate + CoA + NAD+ <=> Acetyl-CoA + CO2 + NADH + H+ (R00705, EC 1.2.1.18, 1.2.1.27). Catalysed by malonate-semialdehyde dehydrogenase (acetylating) / methylmalonate-semialdehyde dehydrogenase: CP97_06010.
* 3-Oxopropanoate => Acetyl-CoA. 3-Oxopropanoate + CoA + NADP+ <=> Acetyl-CoA + CO2 + NADPH + H+ (R00706, EC 1.2.1.18). Catalysed by malonate-semialdehyde dehydrogenase (acetylating) / methylmalonate-semialdehyde dehydrogenase: CP97_06010.
* Glycerone phosphate => D-Glyceraldehyde 3-phosphate. D-Glyceraldehyde 3-phosphate <=> Glycerone phosphate (R01015, EC 5.3.1.1). Catalysed by triosephosphate isomerase (TIM): CP97_09670.
* 1D-myo-Inositol 3-phosphate => CDP-1L-myo-inositol. CTP + 1D-myo-Inositol 3-phosphate <=> Diphosphate + CDP-1L-myo-inositol (R09669, EC 2.7.7.74). Catalysed by 1L-myo-inositol 1-phosphate cytidylyltransferase: CP97_03775; 1L-myo-inositol 1-phosphate cytidylyltransferase / CDP-L-myo-inositol myo-inositolphosphotransferase: CP97_03755.
* CDP-1L-myo-inositol + 1D-myo-Inositol 3-phosphate => Bis(1L-myo-inositol)-3,1'-phosphate 1-phosphate. CDP-1L-myo-inositol + 1D-myo-Inositol 3-phosphate <=> CMP + Bis(1L-myo-inositol)-3,1'-phosphate 1-phosphate (R09670, EC 2.7.8.34). Catalysed by 1L-myo-inositol 1-phosphate cytidylyltransferase / CDP-L-myo-inositol myo-inositolphosphotransferase: CP97_03755.
* myo-Inositol 4-phosphate => myo-Inositol. myo-Inositol 4-phosphate + H2O <=> myo-Inositol + Orthophosphate (R01186, EC 3.1.3.25). Catalysed by myo-inositol-1(or 4)-monophosphatase: CP97_02460, CP97_08290.
* Phytic acid => D-myo-Inositol 1,2,4,5,6-pentakisphosphate. Phytic acid + H2O <=> D-myo-Inositol 1,2,4,5,6-pentakisphosphate + Orthophosphate (R03371, EC 3.1.3.8). Catalysed by 3-phytase: CP97_03550.
* D-Glucose 6-phosphate <=> 1D-myo-Inositol 3-phosphate (R07324, EC 5.5.1.4). Catalysed by myo-inositol-1-phosphate synthase: CP97_03770.
